Pathway: Benzoate degradation - Alistipes senegalensis
KEGG pathway asen00362
Organism: Alistipes senegalensis (Prokaryotes > Bacteria > Bacteroidota > Alistipes)
Genes are placed on KEGG's reference pathway by orthology. The organism may not use every step.
Only part of this genome's gene assignments is listed here.
Class: Metabolism > Xenobiotics biodegradation and metabolism

## Reactions
  2-Carboxy-2,5-dihydro-5-oxofuran-2-acetate <=> 2-Oxo-2,3-dihydrofuran-5-acetate. 2-Carboxy-2,5-dihydro-5-oxofuran-2-acetate <=> 2-Oxo-2,3-dihydrofuran-5-acetate + CO2 (R03470, EC 4.1.1.44). Catalysed by 4-carboxymuconolactone decarboxylase: NQ519_15740, NQ519_15865.
  Glutaconyl-1-CoA => Crotonoyl-CoA. Glutaconyl-1-CoA <=> Crotonoyl-CoA + CO2 (R03028, EC 1.3.8.6, 7.2.4.5). Catalysed by carboxybiotin decarboxylase: NQ519_10885, NQ519_14080; glutaconyl-CoA/methylmalonyl-CoA decarboxylase subunit gamma: NQ519_14075.
